A KEGG organism pathway
Organism: Xanthomonas rydalmerensis (Prokaryotes > Bacteria > other Gammaproteobacteria > Xanthomonas)
Projected from a reference pathway through KEGG orthologs, so not all of it need apply to this organism.
Only part of this genome's gene assignments is listed here.

## Reaction sequence 1
(1) Glycine + Lipoylprotein <=> [Protein]-S8-aminomethyldihydrolipoyllysine + CO2 (R03425, EC 1.4.4.2). Catalysed by glycine cleavage system P protein (glycine dehydrogenase): gcvP (QN244_15570).
(2) [Protein]-S8-aminomethyldihydrolipoyllysine + Tetrahydrofolate <=> Dihydrolipoylprotein + 5,10-Methylenetetrahydrofolate + Ammonia (R04125, EC 2.1.2.10). Catalysed by glycine cleavage system T protein (aminomethyltransferase): gcvT (QN244_06420).
(3) Dihydrolipoylprotein => Lipoylprotein. Dihydrolipoylprotein + NAD+ <=> Lipoylprotein + NADH + H+ (R03815, EC 1.8.1.4). Catalysed by dihydrolipoyl dehydrogenase: lpdA (QN244_08870), lpdA (QN244_18595).
(4) From the substrate of step 2: Glycine + Tetrahydrofolate => Ammonia + 5,10-Methylenetetrahydrofolate. Glycine + Tetrahydrofolate + NAD+ <=> 5,10-Methylenetetrahydrofolate + Ammonia + CO2 + NADH + H+ (R01221, EC 1.4.1.27). Catalysed by glycine cleavage system P protein (glycine dehydrogenase): gcvP; dihydrolipoyl dehydrogenase: lpdA; glycine cleavage system T protein (aminomethyltransferase): gcvT; glycine cleavage system H protein: gcvH (QN244_06425).

## Reaction sequence 2 (genes listed for only part of it)
(1) L-Aspartate => 4-Phospho-L-aspartate. ATP + L-Aspartate <=> ADP + 4-Phospho-L-aspartate (R00480, EC 2.7.2.4). Catalysed by bifunctional aspartokinase / homoserine dehydrogenase 1: thrA (QN244_11390).
(2) 4-Phospho-L-aspartate => L-Aspartate 4-semialdehyde. Reaction R02291.
(3) L-Aspartate 4-semialdehyde <=> L-Homoserine. L-Homoserine + NAD+ <=> L-Aspartate 4-semialdehyde + NADH + H+ (R01773, EC 1.1.1.3). Catalysed by bifunctional aspartokinase / homoserine dehydrogenase 1: thrA. Alternatively: L-Homoserine + NADP+ <=> L-Aspartate 4-semialdehyde + NADPH + H+ (R01775, EC 1.1.1.3). Catalysed by bifunctional aspartokinase / homoserine dehydrogenase 1: thrA.
(4) L-Homoserine => O-Phospho-L-homoserine. ATP + L-Homoserine <=> ADP + O-Phospho-L-homoserine (R01771, EC 2.7.1.39). Catalysed by homoserine kinase: QN244_11385.
(5) O-Phospho-L-homoserine => L-Threonine. O-Phospho-L-homoserine + H2O <=> L-Threonine + Orthophosphate (R01466, EC 4.2.3.1). Catalysed by threonine synthase: thrC (QN244_11375).

## Further reactions
- Glycine <=> L-Serine. 5,10-Methylenetetrahydrofolate + Glycine + H2O <=> Tetrahydrofolate + L-Serine (R00945, EC 2.1.2.1). Catalysed by glycine hydroxymethyltransferase: glyA (QN244_17830).
- L-Serine => Pyruvate. L-Serine <=> Pyruvate + Ammonia (R00220, EC 4.3.1.19). Catalysed by threonine dehydratase: QN244_04670.
- 3-Phosphonooxypyruvate <=> O-Phospho-L-serine. O-Phospho-L-serine + 2-Oxoglutarate <=> 3-Phosphonooxypyruvate + L-Glutamate (R04173, EC 2.6.1.52). Catalysed by phosphoserine aminotransferase: serC (QN244_09360).
- Glycine <=> L-2-Amino-3-oxobutanoic acid. Acetyl-CoA + Glycine <=> CoA + L-2-Amino-3-oxobutanoic acid (R00371, EC 2.3.1.29). Catalysed by glycine C-acetyltransferase: kbl (QN244_16460).
- L-Threonine => 2-Oxobutanoate. L-Threonine <=> 2-Oxobutanoate + Ammonia (R00996, EC 4.3.1.19). Catalysed by threonine dehydratase: QN244_04670.
- L-Threonine => L-2-Amino-3-oxobutanoic acid. L-Threonine + NAD+ <=> L-2-Amino-3-oxobutanoic acid + NADH + H+ (R01465, EC 1.1.1.103). Catalysed by threonine 3-dehydrogenase: tdh (QN244_16425).
- L-Serine => L-Tryptophan. L-Serine + Indoleglycerol phosphate <=> L-Tryptophan + D-Glyceraldehyde 3-phosphate + H2O (R02722, EC 4.2.1.20). Catalysed by tryptophan synthase alpha chain: trpA (QN244_14085); tryptophan synthase beta chain: trpB (QN244_14090).
- D-Glycerate => 2-Phospho-D-glycerate. D-Glycerate + ATP <=> 2-Phospho-D-glycerate + ADP (R08572, EC 2.7.1.165). Catalysed by glycerate 2-kinase: QN244_00445.
- 2-Phospho-D-glycerate <=> 3-Phospho-D-glycerate (R01518, EC 5.4.2.11). Catalysed by 2,3-bisphosphoglycerate-dependent phosphoglycerate mutase: gpmA (QN244_13380).

This pathway is Glycine, serine and threonine metabolism - Xanthomonas rydalmerensis.
KEGG pathway xry00260
Class: Metabolism > Amino acid metabolism

Serine is derived from 3-phospho-D-glycerate, an intermediate of glycolysis, and glycine is derived from serine. Threonine is an essential amino acid, which animals cannot synthesize. In bacteria and plants, threonine is derived from aspartate.

## Modules complete in this genome
- Glycine cleavage system (M00621)
